Organism: Streptomyces cadmiisoli. Proteins placed by automatic annotation (unreviewed entries).

Sub-pathway: L-leucine from 3-methyl-2-oxobutanoate
Step 1 of 4: 2-isopropylmalate synthase (EC 2.3.3.13). Genes: leuA (DN051_25875, A0A2Z4J3U0)
  3-methyl-2-oxobutanoate + acetyl-CoA + H2O = (2S)-2-isopropylmalate + CoA + H(+) [RHEA:21524]
Step 2 of 4: 3-isopropylmalate dehydratase (EC 4.2.1.33). Genes: leuC (DN051_12480, A0A2Z4IX79), leuD (DN051_12475, A0A2Z4IXL5)
  (2R,3S)-3-isopropylmalate = (2S)-2-isopropylmalate [RHEA:32287]
Step 3 of 4: 3-isopropylmalate dehydrogenase (EC 1.1.1.85). Genes: leuB (DN051_12660, A0A2Z4IXP0)
  (2R,3S)-3-isopropylmalate + NAD(+) = 4-methyl-2-oxopentanoate + CO2 + NADH [RHEA:32271]
Step 4 of 4: branched-chain-amino-acid transaminase (EC 2.6.1.42). Genes: DN051_12655 (A0A2Z4IX65)
  L-isoleucine + 2-oxoglutarate = (S)-3-methyl-2-oxopentanoate + L-glutamate [RHEA:24801]
  L-valine + 2-oxoglutarate = 3-methyl-2-oxobutanoate + L-glutamate [RHEA:24813]
  L-leucine + 2-oxoglutarate = 4-methyl-2-oxopentanoate + L-glutamate [RHEA:18321]

Pathway: L-leucine biosynthesis (amino-acid biosynthesis) in Streptomyces cadmiisoli.
